# Monobactam biosynthesis - Thermobispora bispora
KEGG pathway tbi00261
Organism: Thermobispora bispora (Prokaryotes > Bacteria > Actinomycetota > Thermobispora)
Projected from a reference pathway through KEGG orthologs, so not all of it need apply to this organism.
Class: Metabolism > Biosynthesis of other secondary metabolites

Reactions
  L-Aspartate => 4-Phospho-L-aspartate. ATP + L-Aspartate <=> ADP + 4-Phospho-L-aspartate (R00480, EC 2.7.2.4). Catalysed by aspartate kinase: Tbis_3528.
  Sulfate => Adenylyl sulfate. ATP + Sulfate <=> Diphosphate + Adenylyl sulfate (R00529, EC 2.7.7.4). Catalysed by sulfate adenylyltransferase subunit 1: Tbis_3148; sulfate adenylyltransferase subunit 2: Tbis_3149; sulfate adenylyltransferase: Tbis_3137.
  Pyruvate + L-Aspartate 4-semialdehyde => (2S,4S)-4-Hydroxy-2,3,4,5-tetrahydrodipicolinate. L-Aspartate 4-semialdehyde + Pyruvate <=> (2S,4S)-4-Hydroxy-2,3,4,5-tetrahydrodipicolinate + H2O (R10147, EC 4.3.3.7). Catalysed by 4-hydroxy-tetrahydrodipicolinate synthase: Tbis_1080.
  (2S,4S)-4-Hydroxy-2,3,4,5-tetrahydrodipicolinate => 2,3,4,5-Tetrahydrodipicolinate. 2,3,4,5-Tetrahydrodipicolinate + NAD+ + H2O <=> (2S,4S)-4-Hydroxy-2,3,4,5-tetrahydrodipicolinate + NADH + H+ (R04198, EC 1.17.1.8). Catalysed by 4-hydroxy-tetrahydrodipicolinate reductase: Tbis_1070.
  (2S,4S)-4-Hydroxy-2,3,4,5-tetrahydrodipicolinate => 2,3,4,5-Tetrahydrodipicolinate. 2,3,4,5-Tetrahydrodipicolinate + NADP+ + H2O <=> (2S,4S)-4-Hydroxy-2,3,4,5-tetrahydrodipicolinate + NADPH + H+ (R04199, EC 1.17.1.8). Catalysed by 4-hydroxy-tetrahydrodipicolinate reductase: Tbis_1070.

Other genes on the map
  Tbis_3527: aspartate-semialdehyde dehydrogenase [K00133; EC 1.2.1.11]
